# Terpenoid backbone biosynthesis - Candidatus Mycosynbacter amalyticus
KEGG pathway mama00900
Organism: Candidatus Mycosynbacter amalyticus (Prokaryotes > Bacteria > Bacteria incertae sedis > Mycosynbacter)
Genes are placed on KEGG's reference pathway by orthology. The organism may not use every step.
Only part of this genome's gene assignments is listed here.
Class: Metabolism > Metabolism of terpenoids and polyketides

Terpenoids, also known as isoprenoids, are a large class of natural products consisting of isoprene (C5) units. There are two biosynthetic pathways, the mevalonate pathway and the non-mevalonate pathway or the MEP/DOXP pathway, for the terpenoid building blocks: isopentenyl diphosphate (IPP) and dimethylallyl diphosphate (DMAPP). The action of prenyltransferases then generates higher-order building blocks: geranyl diphosphate (GPP), farsenyl diphosphate (FPP), and geranylgeranyl diphosphate (GGPP), which are the precursors of monoterpenoids (C10), sesquiterpenoids (C15), and diterpenoids (C20), respectively. Condensation of these building blocks gives rise to the precursors of sterols (C30) and carotenoids (C40). The MEP/DOXP pathway is absent in higher animals and fungi, but in green plants the MEP/DOXP and mevalonate pathways co-exist in separate cellular compartments. The MEP/DOXP pathway, operating in the plastids, is responsible for the formation of essential oil monoterpenes and linalyl acetate, some sesquiterpenes, diterpenes, and carotenoids and phytol. The mevalonate pathway, operating in the cytosol, gives rise to triterpenes, sterols, and most sesquiterpenes.

## Reactions
trans,trans-Farnesyl diphosphate => di-trans,poly-cis-Undecaprenyl diphosphate. trans,trans-Farnesyl diphosphate + 8 Isopentenyl diphosphate <=> di-trans,poly-cis-Undecaprenyl diphosphate + 8 Diphosphate (R06447, EC 2.5.1.31). Catalysed by undecaprenyl diphosphate synthase: uppS (GII36_01520).
